Pathway: O-Antigen repeat unit biosynthesis - Picosynechococcus sp. PCC 7002
KEGG pathway syp00542
Organism: Picosynechococcus sp. PCC 7002 (Prokaryotes > Bacteria > Cyanobacteriota > Picosynechococcus)
The steps and any description are KEGG's general ones. This genome's genes are matched to them by orthology.
Class: Metabolism > Glycan biosynthesis and metabolism

## Genes
- tagO (SYNPCC7002_A2431): UDP-N-acetylmuramyl pentapeptide phosphotransferase/UDP-N-acetylglucosamine-1-phosphate transferase [K02851; EC 2.7.8.33, 2.7.8.35]
